AGORA2 Eubacterium sp 3 1 31: CoA synthesis
Organism: Eubacterium sp 3 1 31
8 reactions and 7 genes.

1. acyl-carrier protein synthase (ACPS1), EC 2.7.8.7
   apoprotein + CoA => acyl carrier protein + H+ + adenosine 3,5-bismonophosphate(4-)  (cytosol)
   Genes: HMPREF0984_RS01760
   MetaNetX MNXR81542

2. 2 dehydropantoate 2 reductase (DPRr), EC 1.1.1.169
   2-Dehydropantoate + H+ + NADPH <=> NADP+ + (R)-Pantoate  (cytosol)
   Genes: HMPREF0984_RS03270 or HMPREF0984_RS00760
   MetaNetX MNXR1788

3. Pantothenate Kinase (PNTK), EC 2.7.1.33
   ATP + (R)-Pantothenate => D-4-Phosphopantothenate + ADP + H+  (cytosol)
   Genes: HMPREF0984_RS01645
   Rhea 16376; KEGG R03018; MetaNetX MNXR103050

4. Phosphopantothenate-Cysteine Ligase (PPNCL3), EC 6.3.2.-, 6.3.2.5
   D-4-Phosphopantothenate + ATP + L-cysteine => N-((R)-4-Phosphopantothenoyl)-L-cysteine + AMP + H+ + Diphosphate  (cytosol)
   Genes: HMPREF0984_RS01650
   Rhea 25159; KEGG R04230; MetaNetX MNXR103120

5. Phosphopantothenoylcysteine Decarboxylase (PPCDC), EC 4.1.1.36
   N-((R)-4-Phosphopantothenoyl)-L-cysteine + H+ => CO2 + Pantetheine 4-phosphate  (cytosol)
   Genes: HMPREF0984_RS01650 and HMPREF0984_RS01650
   Rhea 16796; KEGG R03269; MetaNetX MNXR103098

6. Phosphopantetheine Adenylyltransferase (Ec 2.7.7.3) (PTPAT)
   ATP + H+ + Pantetheine 4-phosphate => Dephospho-CoA + Diphosphate  (cytosol)
   Genes: HMPREF0984_RS03795
   MetaNetX MNXR4514

7. Dephospho Coenzyme A Kinase (DPCOAK), EC 2.7.1.24
   ATP + Dephospho-CoA => ADP + CoA + H+  (cytosol)
   Genes: HMPREF0984_RS03500
   Rhea 18248; KEGG R00130; MetaNetX MNXR97762

8. (R)-4-Phosphopantothenate:L-Cysteine Ligase Ec:6.3.2.5 (r0671)
   D-4-Phosphopantothenate + CTP + L-cysteine => N-((R)-4-Phosphopantothenoyl)-L-cysteine + CMP + H+ + Diphosphate  (cytosol)
   Genes: HMPREF0984_RS01650
   MetaNetX MNXR4400

Genes: HMPREF0984_RS01760, HMPREF0984_RS03500, HMPREF0984_RS03270, HMPREF0984_RS00760, HMPREF0984_RS01645, HMPREF0984_RS01650, HMPREF0984_RS03795